Purine nucleoside salvage in Cryomorpha ignava

Class: Purine metabolism. Proteins placed by automatic annotation (unreviewed entries).

Other members. Genes: G3O08_08280 (A0A7K3WPD3)
